# Pentose phosphate pathway - Thalassobaculum sp. OXR-137
KEGG pathway thar00030
Organism: Thalassobaculum sp. OXR-137 (Prokaryotes > Bacteria > Alphaproteobacteria > Thalassobaculum)
Genes are placed on KEGG's reference pathway by orthology. The organism may not use every step.
Class: Metabolism > Carbohydrate metabolism

The pentose phosphate pathway is a process of glucose turnover that produces NADPH as reducing equivalents and pentoses as essential parts of nucleotides. There are two different phases in the pathway. One is irreversible oxidative phase in which glucose-6P is converted to ribulose-5P by oxidative decarboxylation, and NADPH is generated. The other is reversible non-oxidative phase in which phosphorylated sugars are interconverted to generate xylulose-5P, ribulose-5P, and ribose-5P. Phosphoribosyl pyrophosphate (PRPP) formed from ribose-5P is an activated compound used in the biosynthesis of histidine and purine/pyrimidine nucleotides. This pathway map also shows the Entner-Doudoroff pathway where 6-P-gluconate is dehydrated and then cleaved into pyruvate and glyceraldehyde-3P.

Pentose phosphate pathway, non-oxidative phase, fructose-6P => ribose-5P (module M00007, complete in this genome):
1. D-Fructose 6-phosphate + D-Glyceraldehyde 3-phosphate <=> D-Erythrose 4-phosphate + D-Xylulose 5-phosphate (R01067, EC 2.2.1.1). Catalysed by transketolase: T8K17_08695, T8K17_08700, tkt (T8K17_12290).
2. D-Erythrose 4-phosphate + D-Fructose 6-phosphate <=> Sedoheptulose 7-phosphate + D-Glyceraldehyde 3-phosphate. Sedoheptulose 7-phosphate + D-Glyceraldehyde 3-phosphate <=> D-Erythrose 4-phosphate + D-Fructose 6-phosphate (R08575, EC 2.2.1.2). Catalysed by transaldolase: fsa (T8K17_04665), T8K17_08660.
3. Sedoheptulose 7-phosphate + D-Glyceraldehyde 3-phosphate <=> D-Ribose 5-phosphate + D-Xylulose 5-phosphate (R01641, EC 2.2.1.1). Catalysed by transketolase: T8K17_08695, T8K17_08700, tkt.
4. D-Xylulose 5-phosphate <=> D-Ribulose 5-phosphate. D-Ribulose 5-phosphate <=> D-Xylulose 5-phosphate (R01529, EC 5.1.3.1). Catalysed by ribulose-phosphate 3-epimerase: rpe (T8K17_04125).
5. D-Ribulose 5-phosphate <=> D-Ribose 5-phosphate. D-Ribose 5-phosphate <=> D-Ribulose 5-phosphate (R01056, EC 5.3.1.6). Catalysed by ribose 5-phosphate isomerase B: rpiB (T8K17_18815).

Pentose phosphate pathway (Pentose phosphate cycle) (module M00004, partly present):
1. beta-D-Glucose 6-phosphate => D-Glucono-1,5-lactone 6-phosphate. Reaction R02736 or R10907. No gene is listed for this step.
2. D-Glucono-1,5-lactone 6-phosphate => 6-Phospho-D-gluconate. Reaction R02035. No gene is listed for this step.
3. 6-Phospho-D-gluconate => D-Ribulose 5-phosphate. 6-Phospho-D-gluconate + NADP+ <=> D-Ribulose 5-phosphate + CO2 + NADPH + H+ (R01528, EC 1.1.1.44). Catalysed by 6-phosphogluconate dehydrogenase: gndA (T8K17_17160). Alternatively: 6-Phospho-D-gluconate + NAD+ <=> D-Ribulose 5-phosphate + CO2 + NADH + H+ (R10221, EC 1.1.1.343). Catalysed by 6-phosphogluconate dehydrogenase: gndA.
4. D-Ribulose 5-phosphate <=> D-Xylulose 5-phosphate. Reaction R01529 (rpe), as in step 4 of module M00007.
5. From the product of step 3: D-Ribulose 5-phosphate <=> D-Ribose 5-phosphate. Reaction R01056 (rpiB), as in step 5 of module M00007.
6. D-Ribose 5-phosphate + D-Xylulose 5-phosphate <=> Sedoheptulose 7-phosphate + D-Glyceraldehyde 3-phosphate. Reaction R01641 (T8K17_08695, T8K17_08700, tkt), as in step 3 of module M00007.
7. Sedoheptulose 7-phosphate + D-Glyceraldehyde 3-phosphate <=> D-Erythrose 4-phosphate + D-Fructose 6-phosphate. Reaction R08575 (fsa, T8K17_08660), as in step 2 of module M00007.
8. D-Erythrose 4-phosphate + D-Xylulose 5-phosphate <=> D-Fructose 6-phosphate + D-Glyceraldehyde 3-phosphate. Reaction R01067 (T8K17_08695, T8K17_08700, tkt), as in step 1 of module M00007.
9. D-Fructose 6-phosphate <=> alpha-D-Glucose 6-phosphate. alpha-D-Glucose 6-phosphate <=> D-Fructose 6-phosphate (R13199, EC 5.3.1.9). Catalysed by glucose-6-phosphate isomerase: T8K17_05845.
10. alpha-D-Glucose 6-phosphate <=> beta-D-Glucose 6-phosphate (R02739, EC 5.3.1.9). Catalysed by glucose-6-phosphate isomerase: T8K17_05845.

Further reactions:
* D-Fructose 6-phosphate => D-Fructose 1,6-bisphosphate. ATP + D-Fructose 6-phosphate <=> ADP + D-Fructose 1,6-bisphosphate (R00756, EC 2.7.1.11). Catalysed by ATP-dependent phosphofructokinase / diphosphate-dependent phosphofructokinase: T8K17_10915.
* D-Fructose 1,6-bisphosphate <=> D-Glyceraldehyde 3-phosphate. D-Fructose 1,6-bisphosphate <=> Glycerone phosphate + D-Glyceraldehyde 3-phosphate (R01068, EC 4.1.2.13). Catalysed by fructose-bisphosphate aldolase, class I: T8K17_12280.
* 2-Dehydro-3-deoxy-6-phospho-D-gluconate <=> D-Glyceraldehyde 3-phosphate + Pyruvate (R05605, EC 4.1.2.14). Catalysed by 2-dehydro-3-deoxyphosphogluconate aldolase / (4S)-4-hydroxy-2-oxoglutarate aldolase: eda (T8K17_03840).
* D-Ribose 5-phosphate <=> 5-Phospho-alpha-D-ribose 1-diphosphate. ATP + D-Ribose 5-phosphate <=> AMP + 5-Phospho-alpha-D-ribose 1-diphosphate (R01049, EC 2.7.6.1). Catalysed by ribose-phosphate pyrophosphokinase: T8K17_10430.
* 2-Dehydro-3-deoxy-D-gluconate => 2-Dehydro-3-deoxy-6-phospho-D-gluconate. ATP + 2-Dehydro-3-deoxy-D-gluconate <=> ADP + 2-Dehydro-3-deoxy-6-phospho-D-gluconate (R01541, EC 2.7.1.45). Catalysed by 2-dehydro-3-deoxygluconokinase: T8K17_19090.
* D-Fructose 6-phosphate <=> D-Fructose 1,6-bisphosphate. Diphosphate + D-Fructose 6-phosphate <=> Orthophosphate + D-Fructose 1,6-bisphosphate (R00764, EC 2.7.1.90). Catalysed by ATP-dependent phosphofructokinase / diphosphate-dependent phosphofructokinase: T8K17_10915.
* D-Fructose 1,6-bisphosphate => D-Fructose 6-phosphate. D-Fructose 1,6-bisphosphate + H2O <=> D-Fructose 6-phosphate + Orthophosphate (R00762, EC 3.1.3.11). Catalysed by fructose-1,6-bisphosphatase II / sedoheptulose-1,7-bisphosphatase: glpX (T8K17_16315).
* alpha-D-Glucose 6-phosphate <=> beta-D-Fructose 6-phosphate (R02740, EC 5.3.1.9). Catalysed by glucose-6-phosphate isomerase: T8K17_05845.
* D-Gluconic acid => 6-Phospho-D-gluconate. ATP + D-Gluconic acid <=> ADP + 6-Phospho-D-gluconate (R01737, EC 2.7.1.12). Catalysed by gluconokinase: T8K17_17155.
* D-Gluconic acid => 2-Keto-D-gluconic acid. D-Gluconic acid + FAD <=> 2-Keto-D-gluconic acid + FADH2 (R01741, EC 1.1.99.3). Catalysed by gluconate 2-dehydrogenase alpha chain: T8K17_13285; gluconate 2-dehydrogenase gamma chain: T8K17_13290.
* D-Glycerate => 2-Phospho-D-glycerate. D-Glycerate + ATP <=> 2-Phospho-D-glycerate + ADP (R08572, EC 2.7.1.165). Catalysed by glycerate 2-kinase: T8K17_10000.
* D-Glucono-1,5-lactone => D-Gluconic acid. D-Glucono-1,5-lactone + H2O <=> D-Gluconic acid (R01519, EC 3.1.1.17). Catalysed by gluconolactonase: T8K17_16850, T8K17_20110, T8K17_23895.
* D-Ribose <=> D-Ribose 5-phosphate. ATP + D-Ribose <=> ADP + D-Ribose 5-phosphate (R01051, EC 2.7.1.15). Catalysed by ribokinase: T8K17_11990.
* alpha-D-Ribose 1-phosphate <=> D-Ribose 5-phosphate (R01057, EC 5.4.2.2, 5.4.2.7). Catalysed by phosphoglucomutase: T8K17_22295; phosphopentomutase: T8K17_04165.
* beta-D-Glucose <=> D-Glucono-1,5-lactone. beta-D-Glucose + NAD+ <=> D-Glucono-1,5-lactone + NADH + H+ (R01520, EC 1.1.1.47). Catalysed by glucose 1-dehydrogenase: T8K17_03395.
* beta-D-Glucose <=> D-Glucono-1,5-lactone. beta-D-Glucose + NADP+ <=> D-Glucono-1,5-lactone + NADPH + H+ (R01521, EC 1.1.1.47). Catalysed by glucose 1-dehydrogenase: T8K17_03395.
* 2-Deoxy-D-ribose 1-phosphate <=> 2-Deoxy-D-ribose 5-phosphate (R02749, EC 5.4.2.7). Catalysed by phosphopentomutase: T8K17_04165.
* 2-Deoxy-D-ribose 5-phosphate <=> D-Glyceraldehyde 3-phosphate. 2-Deoxy-D-ribose 5-phosphate <=> D-Glyceraldehyde 3-phosphate + Acetaldehyde (R01066, EC 4.1.2.4). Catalysed by deoxyribose-phosphate aldolase: deoC (T8K17_03330).
* Deoxyribose <=> 2-Deoxy-D-ribose 5-phosphate. 2-Deoxy-D-ribose 5-phosphate + ADP <=> Deoxyribose + ATP (R02750, EC 2.7.1.15). Catalysed by ribokinase: T8K17_11990.
* D-Ribose 1,5-bisphosphate => 5-Phospho-alpha-D-ribose 1-diphosphate. D-Ribose 1,5-bisphosphate + ATP <=> 5-Phospho-alpha-D-ribose 1-diphosphate + ADP (R06836, EC 2.7.4.23). Catalysed by ribose 1,5-bisphosphokinase: phnN (T8K17_19455).

Modules complete in this genome:
* PRPP biosynthesis, ribose-5P => PRPP (M00005)
* Pentose phosphate pathway, non-oxidative phase, fructose-6P => ribose-5P (M00007)
